MapMan bin: Carbohydrate metabolism > gluconeogenesis > pyruvate orthophosphate dikinase activity
Species: Glycine max
Database: MapMan bin assignment (MapMan store resource 533)
Identifier: 3.10.2
Parent bin: Carbohydrate metabolism > gluconeogenesis
Child terms with annotated genes: Carbohydrate metabolism > gluconeogenesis > pyruvate orthophosphate dikinase activity > pyruvate orthophosphate dikinase (2); Carbohydrate metabolism > gluconeogenesis > pyruvate orthophosphate dikinase activity > regulatory pyruvate orthophosphate dikinase kinase (2)

Carbohydrate metabolism > gluconeogenesis > pyruvate orthophosphate dikinase activity > pyruvate orthophosphate dikinase (2):
LOC100797319, LOC100786435

Carbohydrate metabolism > gluconeogenesis > pyruvate orthophosphate dikinase activity > regulatory pyruvate orthophosphate dikinase kinase (2):
LOC100137073, LOC100794046
